Organism: Triticum turgidum
Source: MapMan bin assignment (PLAZA 5.0)

Genes assigned to this bin (2):
- TRITD3Av1G003390
- TRITD3Bv1G001570

MapMan bin: RNA processing > RNA surveillance > mRNA deadenylation-dependent decay > mRNA decapping complex > regulatory component DCP5
Identifier: 16.4.2.2.3
Parent bin: RNA processing > RNA surveillance > mRNA deadenylation-dependent decay > mRNA decapping complex
